Organism: Deinococcus radiophilus. Proteins placed by automatic annotation (unreviewed entries).

Sub-pathway: cob(II)yrinate a,c-diamide from sirohydrochlorin (anaerobic route)
Step 10 of 10: cobyrinate a,c-diamide synthase (glutamine-hydrolyzing) (EC 6.3.5.11). Genes: cbiA (EJ104_11925, A0A3S0K8Q9)
  cob(II)yrinate + 2 L-glutamine + 2 ATP + 2 H2O = cob(II)yrinate a,c diamide + 2 L-glutamate + 2 ADP + 2 phosphate + 2 H(+) [RHEA:26289]

Sub-pathway: adenosylcobalamin from cob(II)yrinate a,c-diamide
Step 2 of 7: corrinoid adenosyltransferase (EC 2.5.1.17). Genes: EJ104_04750 (A0A431VZS6)
  2 cob(II)alamin + reduced [electron-transfer flavoprotein] + 2 ATP = 2 adenosylcob(III)alamin + 2 triphosphate + oxidized [electron-transfer flavoprotein] + 3 H(+) [RHEA:28671]
  2 cob(II)yrinate a,c diamide + reduced [electron-transfer flavoprotein] + 2 ATP = 2 adenosylcob(III)yrinate a,c-diamide + 2 triphosphate + oxidized [electron-transfer flavoprotein] + 3 H(+) [RHEA:11528]
Step 5 of 7: adenosylcobinamide-phosphate guanylyltransferase (EC 2.7.7.62); adenosylcobinamide kinase (EC 2.7.1.156). Genes: EJ104_11900 (A0A431VPQ5)
  adenosylcob(III)inamide phosphate + GTP + H(+) = adenosylcob(III)inamide-GDP + diphosphate [RHEA:22712]
  adenosylcob(III)inamide + ATP = adenosylcob(III)inamide phosphate + ADP + H(+) [RHEA:15769]
  adenosylcob(III)inamide + GTP = adenosylcob(III)inamide phosphate + GDP + H(+) [RHEA:15765]
Step 7 of 7: adenosylcobinamide-GDP ribazoletransferase (EC 2.7.8.26). Genes: cobS (EJ104_11890, A0A3S0I5A7)
  alpha-ribazole 5'-phosphate + adenosylcob(III)inamide-GDP = adenosylcob(III)alamin 5'-phosphate + GMP + H(+) [RHEA:23560]
  alpha-ribazole + adenosylcob(III)inamide-GDP = adenosylcob(III)alamin + GMP + H(+) [RHEA:16049]

Not placed at a step:
Other members. Genes: cobD (EJ104_11920, A0A431VPQ3), cobQ (EJ104_11905, A0A431VPT5)

Pathway: adenosylcobalamin biosynthesis (cofactor biosynthesis) in Deinococcus radiophilus.
